pyrimidine deoxyribonucleotides de novo biosynthesis II in Paragemmobacter aquarius
Subsystem of Gemmobacter-aquarius (paromita98/RECONSTRUCTION-OF-GENOME-SCALE-METABOLIC-MODEL), a genome-scale metabolic model of Paragemmobacter aquarius. It holds 31 reactions and 2 genes.

1. NAD+ phosphohydrolase (rxn00076_c0), EC 3.6.1.9, 3.6.1.19
   H2O + NAD => 2 H+ + AMP + Nicotinamide ribonucleotide  (cytosol)

2. ATP:2'-deoxy-5-hydroxymethylcytidine-5'-diphosphate phosphotransferase (rxn00107_c0), EC 2.7.4.6
   ATP + 2'-Deoxy-5-hydroxymethylcytidine-5'-diphosphate <=> ADP + 2'-Deoxy-5-hydroxymethylcytidine-5'-triphosphate  (cytosol)
   Genes: NZ_CP028918_1_1861763_1861344

3. ATP:UDP phosphotransferase (rxn00117_c0), EC 2.7.4.6
   ATP + UDP <=> ADP + UTP  (cytosol)
   Genes: NZ_CP028918_1_1861763_1861344

4. Uridine triphosphate pyrophosphohydrolase (rxn00463_c0), EC 3.6.1.9, 3.6.1.19
   H2O + UTP => PPi + 2 H+ + UMP  (cytosol)

5. FAD nucleotidohydrolase (rxn00121_c0), EC 3.6.1.9, 3.6.1.19
   H2O + FAD => 2 H+ + AMP + FMN  (cytosol)

6. TMDSf (rxn11007_c0), EC 2.1.1.45
   5-10-Methylenetetrahydrofolate + dUMP + FMNH2 <=> H+ + FMN + Tetrahydrofolate + dTMP  (cytosol)
   Genes: NZ_CP028918_1_767863_768639

7. ATP:dTMP phosphotransferase (rxn01513_c0), EC 2.7.4.12, 2.7.4.13, 2.7.4.9
   H+ + ATP + dTMP <=> ADP + dTDP  (cytosol)

8. ATP:dTDP phosphotransferase (rxn01512_c0), EC 2.7.4.6
   ATP + dTDP <=> ADP + TTP  (cytosol)
   Genes: NZ_CP028918_1_1861763_1861344

9. UDP-glucose glucophosphohydrolase (rxn00212_c0), EC 3.6.1.9, 3.6.1.19
   H2O + UDP-glucose => 2 H+ + UMP + Glucose-1-phosphate  (cytosol)

10. ATP:GDP phosphotransferase (rxn00237_c0), EC 2.7.4.6
   ATP + GDP <=> ADP + GTP  (cytosol)
   Genes: NZ_CP028918_1_1861763_1861344

11. ATP:nucleoside-diphosphate phosphotransferase (rxn00238_c0), EC 2.7.4.6
   ATP + NDP <=> ADP + NTP  (cytosol)
   Genes: NZ_CP028918_1_1861763_1861344

12. GTP diphosphohydrolase (diphosphate-forming) (rxn00301_c0), EC 3.6.1.9, 3.6.1.19
   H2O + GTP => PPi + 2 H+ + GMP  (cytosol)

13. 3'-phosphoadenylyl-sulfate sulfohydrolase (rxn00359_c0), EC 3.6.1.9, 3.6.1.19
   H2O + 3-phosphoadenylylsulfate => 2 H+ + Adenosine 3-5-bisphosphate + Sulfate  (cytosol)

14. ATP:CDP phosphotransferase (rxn00409_c0), EC 2.7.4.6
   ATP + CDP <=> ADP + CTP  (cytosol)
   Genes: NZ_CP028918_1_1861763_1861344

15. ATP:IDP phosphotransferase (rxn00515_c0), EC 2.7.4.6
   ATP + IDP <=> ADP + ITP  (cytosol)
   Genes: NZ_CP028918_1_1861763_1861344

16. Inosine 5'-triphosphate pyrophosphohydrolase (rxn00514_c0), EC 3.6.1.9, 3.6.1.19
   H2O + ITP => PPi + 2 H+ + IMP  (cytosol)

17. ATP:dADP phosphotransferase (rxn00839_c0), EC 2.7.4.6
   ATP + dADP <=> ADP + dATP  (cytosol)
   Genes: NZ_CP028918_1_1861763_1861344

18. ATP:dGDP phosphotransferase (rxn01353_c0), EC 2.7.4.6
   ATP + dGDP <=> ADP + dGTP  (cytosol)
   Genes: NZ_CP028918_1_1861763_1861344

19. 2'-Deoxyguanosine 5'-triphosphate diphosphohydrolase (rxn01351_c0), EC 3.6.1.9, 3.6.1.19
   H2O + dGTP => PPi + 2 H+ + dGMP  (cytosol)

20. ATP:dCDP phosphotransferase (rxn01673_c0), EC 2.7.4.6
   ATP + dCDP <=> ADP + dCTP  (cytosol)
   Genes: NZ_CP028918_1_1861763_1861344

21. XTP pyrophosphohydrolase (rxn01962_c0), EC 3.6.1.9, 3.6.1.19
   H2O + XTP => PPi + 2 H+ + XMP  (cytosol)

22. Deamino-NAD+ nucleotidohydrolase (rxn02154_c0), EC 3.6.1.9, 3.6.1.19
   H2O + Deamido-NAD => 2 H+ + AMP + Nicotinate ribonucleotide  (cytosol)

23. Dephospho-CoA nucleotidohydrolase (rxn02176_c0), EC 3.6.1.9, 3.6.1.19
   H2O + Dephospho-CoA => 2 H+ + AMP + Phosphopantetheine  (cytosol)

24. ATP:dIDP phosphotransferase (rxn02517_c0), EC 2.7.4.6
   ATP + dIDP <=> ADP + dITP  (cytosol)
   Genes: NZ_CP028918_1_1861763_1861344

25. 2'-Deoxyinosine-5'-triphosphate pyrophosphohydrolase (rxn02518_c0), EC 3.6.1.9, 3.6.1.19
   H2O + dITP => PPi + 2 H+ + dIMP  (cytosol)

26. Dinucleotide nucleotidohydrolase (rxn05763_c0), EC 3.6.1.9, 3.6.1.19
   H2O + Dinucleotide => 2 Mononucleotide  (cytosol)

27. inosine triphosphate pyrophosphatase (rxn11771_c0), EC 3.6.1.9, 3.6.1.19
   H2O + 6-Thioinosine-5'-triphosphate => PPi + H+ + 6-Thioinosine 5'-monophosphate  (cytosol)

28. ATP:dUMP phosphotransferase (rxn01517_c0), EC 2.7.4.12, 2.7.4.13, 2.7.4.9
   H+ + ATP + dUMP <=> ADP + dUDP  (cytosol)

29. ATP:dUDP phosphotransferase (rxn01678_c0), EC 2.7.4.6
   ATP + dUDP <=> ADP + dUTP  (cytosol)
   Genes: NZ_CP028918_1_1861763_1861344

30. dUTP nucleotidohydrolase (rxn01519_c0), EC 3.6.1.9, 3.6.1.19
   H2O + dUTP => PPi + 2 H+ + dUMP  (cytosol)

31. 5,10-Methylenetetrahydrofolate:dUMP C-methyltransferase (rxn01520_c0), EC 2.1.1.45
   5-10-Methylenetetrahydrofolate + dUMP => Dihydrofolate + dTMP  (cytosol)
   Genes: NZ_CP028918_1_767863_768639